MapMan bin: Carbohydrate metabolism > sucrose metabolism > biosynthesis > cytosolic UDP-glucose pyrophosphorylase
Species: Oryza sativa ssp. indica
Database: MapMan bin assignment (PLAZA 5.0)
Identifier: 3.1.2.6
Parent bin: Carbohydrate metabolism > sucrose metabolism > biosynthesis

Genes assigned to this bin (3):
- OsR498G0100607700.01
- OsR498G0202852400.01
- OsR498G0917927700.01
